AGORA2 Leuconostoc gelidum KCTC 3527, a genome-scale metabolic model of Leuconostoc gelidum KCTC 3527: subsystems with one or two reactions
Reactions are grouped by the subsystem they have in other AGORA2 strains.

Aminobenzoate degradation
- 4-nitrophenyl phosphate(2-) + H2O -> H+ + phosphate + 4-Hydroxynitrobenzene, p-Nitrophenol in the cytoplasm. 4-Nitrophenyl phosphate phosphohydrolase (EC 3.1.3.1, 3.1.3.2, 3.1.3.41), encoded by WP_010017250.1 or WP_010016910.1.
- Benzamide + H2O -> benzoate + Ammonium in the cytoplasm. Acylamide aminohydrolase (EC 3.5.1.4), encoded by EUI_RS0100925.

Methane metabolism
- D-arabino-6-Phospho-hex-3-ulose <-> D-Fructose 6-phosphate in the cytoplasm. 6-phospho-3-hexuloisomerase (EC 5.3.1.27), encoded by EUI_RS0100090 or WP_010015222.1.

Steroid metabolism
- Acetyl-CoA + cortisol <-> CoA + Hydrocortisone acetate in the cytoplasm. Acetyl-CoA:cortisol O-acetyltransferase, encoded by WP_010015653.1.

Zeatin biosynthesis
- O-Acetyl-L-serine + trans-Zeatin <-> Acetate + H+ + Lupinate in the cytoplasm. O-Acetyl-L-serine acetate-lyase (adding N6-substituted adenine), encoded by WP_010687751.1.

Ascorbate and aldarate metabolism
- L-ascorbate-6-phosphate + H2O -> 3-keto-L-gulonate-6-phosphate + H+ in the cytoplasm. L-ascorbate 6-phosphate lactonase (EC 3.1.1.-), encoded by EUI_RS0107545.
- L-gulono-1,4-lactone + H2O <-> L-gulonate + H+ in the cytoplasm. L-Gulono-1,4-lactone lactonohydrolase, encoded by WP_010016340.1.

Atrazine degradation
- Biuret + H2O <-> Allophanate + Ammonium in the cytoplasm. biuret amidohydrolase, encoded by WP_010687917.1 or EUI_RS0109375.
- Biuret + H2O + H+ <-> CO2 + Ammonium + Urea in the cytoplasm. Biuret amidohydrolase, encoded by EUI_RS0109375 or WP_010687917.1.

C5-branched dibasic acid metabolism
- (3S)-Citryl-CoA <-> Acetyl-CoA + H+ + Oxaloacetate in the cytoplasm. (3S)-citryl-CoA oxaloacetate-lyase (acetyl-CoA-forming), encoded by WP_010017164.1.
- 2-Oxobutanoate + CO2 <-> H+ + Methyloxaloacetate in the cytoplasm. methyloxaloacetate carboxy-lyase (2-oxobutanoate-forming), encoded by WP_010017354.1 or EUI_RS0108090.

Toluene degradation
- 4-Methylmuconolactone <-> 3-Methylmuconolactone in the cytoplasm. 4-Carboxymethyl-4-methylbut-2-en-1,4-olide methylmutase, encoded by WP_010017331.1.

Drug metabolism
- Gemcitabine + H2O + H+ -> 2,2-Difluorodeoxyuridine + Ammonium in the cytoplasm. Cytidine Deaminase (Gemcitabine), encoded by 927691.3.117.peg.

Nicotine degradation
- 2,3-Dimethylmalate <-> Propionate + Pyruvate in the cytoplasm. 2,3-Dimethylmalate pyruvate-lyase, encoded by WP_010015446.1.

Heparan sulfate degradation
- H2O + Lactulose -> D-Fructose + D-Galactose in the cytoplasm. B-galactosidase (Lactulose), encoded by 927691.3.449_12.peg.

tRNA Charging
- ATP + L-glutamate + tRNA (Glu) -> AMP + L-Glutamyl-tRNA(Glu) + Diphosphate in the cytoplasm. Glutamyl-tRNA synthetase (EC 6.1.1.17), encoded by EUI_RS0103000.

Geraniol degradation
- H2O + NAD+ + trans-Citral <-> Geranic acid + 2 H+ + NADH in the cytoplasm. geranial:NAD+ oxidoreductase, encoded by EUI_RS0103315 or WP_010016060.1.

Tetrahydrobiopterin metabolism
- GTP + H2O -> 7,8-dihydroneopterin 3-triphosphate(4-) + Formate + H+ in the cytoplasm. GTP Cyclohydrolase I (EC 3.5.4.16), encoded by WP_029508545.1 or EUI_RS0108120.

Glycosphingolipid metabolism
- gibberellin A1(1-) + H2O -> GA2 + D-Galactose in the cytoplasm. Beta-Galactosidase (EC 3.2.1.23), encoded by EUI_RS0102385.

Arachidonic acid metabolism
- 5(S)-HPETE(1-) + 2 Reduced glutathione -> 5(S)-HETE + Oxidized glutathione + H2O in the cytoplasm. Glutathione Peroxidase (EC 1.11.1.9), encoded by WP_010016732.1.

Histone phosphorylation
- Protein serine <-> [Protein]-D-serine in the cytoplasm. [Protein]-L-serine epimerase, encoded by EUI_RS0106390 or WP_029508534.1.
- ATP + Protein histidine -> ADP + H+ + Protein N-pros-phosphohistidine in the cytoplasm. ATP:protein-L-histidine N(pi)-phosphotransferase, encoded by WP_010017163.1 or WP_010687780.1 or EUI_RS0108625 or EUI_RS0107385.

Limonene and pinene degradation
- cis-2-Methyl-5-isopropylhexa-2,5-dienal + H2O + NAD+ <-> cis-2-Methyl-5-isopropylhexa-2,5-dienoic acid + 2 H+ + NADH in the cytoplasm. cis-2-Methyl-5-isopropylhexa-2,5-dienal dehydrogenase, encoded by EUI_RS0103315 or WP_010016060.1.
- H2O + NAD+ + trans-2-Methyl-5-isopropylhexa-2,5-dienal <-> 2 H+ + NADH + trans-2-Methyl-5-isopropylhexa-2,5-dienoic acid in the cytoplasm. trans-2-Methyl-5-isopropylhexa-2,5-dienal dehydrogenase, encoded by EUI_RS0103315 or WP_010016060.1.

Unassigned
- H+ + Oxaloacetate -> CO2 + Pyruvate in the cytoplasm. Oxaloacetate Decarboxylase (EC 1.1.1.38, 1.1.1.40, 4.1.1.-, 4.1.1.3), encoded by WP_010017354.1 or EUI_RS0108090.

Cyanoamino acid metabolism
- (Z)-Phenylacetaldehyde oxime <-> Benzyl cyanide + H2O in the cytoplasm. (Z)-phenylacetaldehyde-oxime hydro-lyase, encoded by EUI_RS0101845 or WP_010015672.1 or WP_010016061.1 or EUI_RS0103320.

Oxidative phosphorylation
- H2O + Diphosphate -> H+ + 2 phosphate in the cytoplasm. Inorganic Diphosphatase (EC 3.6.1.1), encoded by WP_010687902.1 or EUI_RS0109290.

Nucleotide sugar metabolism
- ADP + H+ + alpha-D-Ribose 5-phosphate <-> ADPribose + phosphate in the cytoplasm. ADP:D-ribose-5-phosphate adenylyltransferase, encoded by EUI_RS0109135 or WP_010687872.1.
- ATP + alpha-D-Ribose 5-phosphate <-> ADP + H+ + D-Ribose 1,5-bisphosphate in the cytoplasm. ATP:D-ribose-5-phosphate 1-phosphotransferase, encoded by WP_010016951.1 or WP_010016397.1 or EUI_RS0104440.

Lipoate metabolism
- ATP + Lipoate <-> lipoyl-AMP(1-) + Diphosphate in the cytoplasm. RE1944 (EC 2.3.1.65), encoded by EUI_RS0107670.

Carbon fixation in photosynthetic organisms
- H2O + Sedoheptulose 1,7-bisphosphate -> phosphate + Sedoheptulose 7-phosphate in the cytoplasm. Sedoheptulose 1,7-bisphosphate 1-phosphohydrolase, encoded by WP_010016970.1 or EUI_RS0106670 or WP_014947607.1.

Isoquinoline alkaloid biosynthesis
- S-Adenosyl-L-methionine + Phospholipid olefinic fatty acid <-> S-Adenosyl-L-homocysteine + H+ + Phospholipid methylene fatty acid in the cytoplasm. S-Adenosyl-L-methionine:unsaturated-phospholipid methyltransferase, encoded by EUI_RS0102040.

ROS detoxification
- Hydrogen peroxide + Reduced thioredoxin -> 2 H2O + Oxidized thioredoxin in the cytoplasm. hydrogen peroxide reductase (thioredoxin) (EC 1.11.1.7), encoded by EUI_RS0106985.

Others
- ATP + Dephospho-CoA + H+ <-> Adenine + 2-(5-triphosphoribosyl)-3-dephospho-CoA in the cytoplasm. triphosphoribosyl-dephospho-CoA synthase, encoded by EUI_RS0109240 or EUI_RS0109020 or WP_010390927.1.
- H2O + Peptide-L-methionine + Oxidized thioredoxin <-> Peptide-L-methionine (R)-S-oxide + Reduced thioredoxin in the cytoplasm. Peptide-methionine thioredoxin-disulfide S-oxidoreductase, encoded by EUI_RS0107765.

CoA catabolism
- N-[(R)-pantothenoyl]-L-cysteinate + ATP <-> N-((R)-4-Phosphopantothenoyl)-L-cysteine + ADP + H+ in the cytoplasm. ATP:Pantothenate 4-Phosphotransferase (EC 2.7.1.33), encoded by EUI_RS0104725.

Bile acid synthesis
- NAD+ + 5beta-cholestane-3alpha,7alpha,26-triol <-> H+ + NADH + 3alpha,7alpha-dihydroxy-5beta-cholestan-26-al in the cytoplasm. Alcohol Dehydrogenase Bile Acid Biosynthesis, encoded by WP_010016765.1 or WP_010015634.1 or EUI_RS0102990 or EUI_RS0102500 or WP_010015354.1.